Urea degradation in Thermodesulfatator indicus DSM 15286

Class: Nitrogen metabolism. Proteins placed by automatic annotation (unreviewed entries).

Sub-pathway: CO(2) and NH(3) from urea (urease route)
Step 1 of 1: urease (EC 3.5.1.5). Genes: ureC (Thein_1137, F8A814), ureB (Thein_1138, F8A815), ureA (Thein_1139, F8A816)
  urea + 2 H2O + H(+) = hydrogencarbonate + 2 NH4(+) [RHEA:20557]
